Fe-Mo cofactor biosynthesis in Flagellimonas meridianipacifica

Class: Cofactor biosynthesis. Proteins placed by automatic annotation (unreviewed entries).

Other members. Genes: CLV81_0382 (A0A2T0MFP6)
